ABC transporters - Sellimonas caecigallum
KEGG pathway scag02010
Organism: Sellimonas caecigallum (Prokaryotes > Bacteria > Clostridia > Sellimonas)
The steps and any description are KEGG's general ones. This genome's genes are matched to them by orthology.
Only part of this genome's gene assignments is listed here.
Class: Environmental Information Processing > Membrane transport

Interactions and regulation (reference wiring, genes placed by orthology)
Orthophosphate is linked to the complex of pstA + pstC (relation type not given).
Alkanesulfonate is linked to ACI3DM_06955 [ssuA] (relation type not given).
Spermidine/Putrescine is linked to the complex of potA + ACI3DM_01110 [potB] (relation type not given).
Molybdate is linked to modA (relation type not given).
L-Arginine/L-Lysine/L-Histidine is linked to ACI3DM_01570 [artR] (relation type not given).
Galactose oligosaccharide/Cyclomaltodextrin/Maltodextrin is linked to the complex of ACI3DM_03230 [ganQ] + ACI3DM_03240 [cycB] (relation type not given).
Bacitracin is linked to ACI3DM_13290 [braE] (relation type not given).
Lactose/L-Arabinose is linked to the complex of ACI3DM_06885 [lacG] + ACI3DM_06880 [lacF] (relation type not given).
Oligopeptide is linked to ACI3DM_09010 [oppD] (relation type not given).
Cellobiose is linked to the complex of ACI3DM_00860 [cebG] + ACI3DM_00870 [cebE] (relation type not given).
Adenosine/Inosine/Uridine is linked to ACI3DM_04355 [bmpA] (relation type not given).
AI-2/D-Ribose/D-Xylose is linked to ACI3DM_07380 [rbsB] (relation type not given).
Biotin is linked to ACI3DM_03495 [bioY] (relation type not given).
Biotin is linked to ACI3DM_03495 [bioY] (relation type not given).

Genes
modA (ACI3DM_09185): molybdate transport system substrate-binding protein [K02020]
pstC (ACI3DM_03025): phosphate transport system permease protein [K02037]
pstA (ACI3DM_03020): phosphate transport system permease protein [K02038]
ACI3DM_03495: biotin transporter BioY [K03523]
rbsD (ACI3DM_10465): D-ribose pyranase [K06726; EC 5.4.99.62]
ACI3DM_04355: BMP family protein [K07335]
ftsX (ACI3DM_09505): cell division transport system permease protein [K09811]
ftsE (ACI3DM_09500): cell division transport system ATP-binding protein [K09812]
ACI3DM_06880: carbohydrate ABC transporter permease [K10189]
ACI3DM_06885: carbohydrate ABC transporter permease [K10190]
ACI3DM_00870: carbohydrate ABC transporter substrate-binding protein [K10240]
ACI3DM_00860: carbohydrate ABC transporter permease [K10242]
ACI3DM_07380: substrate-binding domain-containing protein [K10439]
chvE (ACI3DM_09995): putative multiple sugar transport system substrate-binding protein [K10546]
mmsB (ACI3DM_10005): putative multiple sugar transport system permease protein [K10547]
mmsA (ACI3DM_10000): putative multiple sugar transport system ATP-binding protein [K10548; EC 7.5.2.-]
ACI3DM_01110: ABC transporter permease [K11071]
potA (ACI3DM_01105): spermidine/putrescine transport system ATP-binding protein [K11072; EC 7.6.2.11]
ACI3DM_06955: ABC transporter substrate-binding protein [K15553]
ACI3DM_09010: ABC transporter ATP-binding protein [K15583]
ACI3DM_03240: extracellular solute-binding protein [K15770]
ACI3DM_03230: sugar ABC transporter permease [K15772]
ACI3DM_06435: ABC transporter ATP-binding protein [K18104; EC 7.6.2.2]
ACI3DM_03815: ABC transporter ATP-binding protein [K18887]
ACI3DM_13290: ABC transporter permease [K19084]
abc-f (ACI3DM_07465): lincosamide and streptogramin A transport system ATP-binding/permease protein [K19350]
ACI3DM_01570: amino acid ABC transporter ATP-binding protein [K23060; EC 7.4.2.1]
